S-methyl-5'-thioadenosine degradation I

Organism: Lactuca sativa
Source: LettuceCyc enzyme list, placed on PMN pathways by enzyme name (computationally predicted pathway/genome database)

Reaction steps:
1. S-methyl-5'-thioadenosine + H2O => 5-(methylsulfanyl)-D-ribose + adenine (EC 3.2.2.9, 3.2.2.16; METHYLTHIOADENOSINE-NUCLEOSIDASE-RXN)
   enzyme: 5'-methylthioadenosine nucleosidase, encoded by LSAT_1_V5_GN_1_62181, LSAT_1_V5_GN_3_45521, LSAT_1_V5_GN_1_49561
2. ATP + 5-(methylsulfanyl)-D-ribose => H+ + ADP + S-methyl-5-thio-α-D-ribose 1-phosphate (EC 2.7.1.100; 5-METHYLTHIORIBOSE-KINASE-RXN)
   enzyme: MTR kinase, encoded by LSAT_1_V5_GN_5_115400

Genes (4): LSAT_1_V5_GN_1_62181, LSAT_1_V5_GN_3_45521, LSAT_1_V5_GN_1_49561, LSAT_1_V5_GN_5_115400

Identifier: PWY-6754
Pathway class: S-methyl-5'-thioadenosine Degradation
Part of: L-methionine salvage cycle I (bacteria and plants); L-methionine salvage cycle II (plants)
Linked pathways: S-methyl-5'-thioadenosine -> spermine biosynthesis -> spermidine biosynthesis I
Evidence in the reference record: experimental
References: PMID 15557090

Summary (from the reference record of this pathway):
General Background S-methyl-5'-thioadenosine (MTA) is a side product in the biosynthesis of several important compounds. An important case is polyamine synthesis, where L-methionine is consumed through the utilization of S-adenosyl-L-methionine (SAM) in a reaction that releases MTA (see the pathway superpathway of polyamine biosynthesis II). MTA is a strong inhibitor of polyamine biosynthesis and transmethylation reactions, and its concentration needs to be tightly regulated. Another example is found in the pathogen Pseudomonas aeruginosa, where MTA is a by product in the synthesis of the autoinducer compounds PAI-1 and PAI-2 (see autoinducer AI-1 biosynthesis). To ensure that the pathways that produce MTA as a byproduct are not blocked, the organism must remove this compound. The most common way of achieving it is through the methionine salvage pathway, in which MTA is recycled through a series of reactions back to AMP and L-methionine. While the methionine salvage pathway is widely conserved, its initial steps, converting MTA to S-methyl-5-thio-α-D-ribose 1-phosphate, differ among microorganisms and plants (such as the bacteria Klebsiella pneumoniae [PMID 8694776] and Bacillus subtilis [PMID 12022921]), protozoans (such as Giardia intestinalis and Plasmodium falciparum [PMID 2854458]) and mammalian cells. The different routes employed by these organisms are described in the different pathways under S-methyl-5'-thioadenosine Degradation. About This Pathway This pathway is found mostly in bacteria and plants. In it MTA is degraded to S-methyl-5-thio-α-D-ribose 1-phosphate (MTRP) in two steps; MTA is initially cleaved to adenine and S-methyl-5-thio-D-ribose (MTR) by 5'-methylthioadenosine nucleosidase, followed by phosphorylation of MTR to MTRP by 5'-methylthioribose kinase.
